Organism: Chitinophaga costaii. Proteins placed by automatic annotation (unreviewed entries).

Sub-pathway: (S)-tetrahydrodipicolinate from L-aspartate
Step 1 of 4: aspartate kinase (EC 2.7.2.4). Genes: GA0116948_103354 (A0A1C4C1K8), GA0116948_10484 (A0A1C4CEC6)
  L-aspartate + ATP = 4-phospho-L-aspartate + ADP [RHEA:23776]
Step 1 of 4: aspartate kinase (EC 2.7.2.4); homoserine dehydrogenase (EC 1.1.1.3). Genes: GA0116948_10475 (A0A1C4CDJ3)
  L-aspartate + ATP = 4-phospho-L-aspartate + ADP [RHEA:23776]
  L-homoserine + NADP(+) = L-aspartate 4-semialdehyde + NADPH + H(+) [RHEA:15761]
  L-homoserine + NAD(+) = L-aspartate 4-semialdehyde + NADH + H(+) [RHEA:15757]
Step 2 of 4: aspartate-semialdehyde dehydrogenase (EC 1.2.1.11). Genes: asd (GA0116948_102354, A0A1C4AZB2)
  L-aspartate 4-semialdehyde + phosphate + NADP(+) = 4-phospho-L-aspartate + NADPH + H(+) [RHEA:24284]
Step 3 of 4: 4-hydroxy-tetrahydrodipicolinate synthase (EC 4.3.3.7). Genes: dapA (GA0116948_103385, A0A1C4C3D3)
  L-aspartate 4-semialdehyde + pyruvate = (2S,4S)-4-hydroxy-2,3,4,5-tetrahydrodipicolinate + H2O + H(+) [RHEA:34171]

Sub-pathway: DL-2,6-diaminopimelate from LL-2,6-diaminopimelate
Step 1 of 1: diaminopimelate epimerase (EC 5.1.1.7). Genes: dapF (GA0116948_10825, A0A1C4EDB2)
  (2S,6S)-2,6-diaminopimelate = meso-2,6-diaminopimelate [RHEA:15393]

Sub-pathway: L-lysine from DL-2,6-diaminopimelate
Step 1 of 1: diaminopimelate decarboxylase (EC 4.1.1.20). Genes: lysA (GA0116948_11112, A0A1C4F1D4)
  meso-2,6-diaminopimelate + H(+) = L-lysine + CO2 [RHEA:15101]

Pathway: L-lysine biosynthesis via DAP pathway (amino-acid biosynthesis) in Chitinophaga costaii.
